A KEGG organism pathway
Organism: Sodalis ligni (Prokaryotes > Bacteria > Enterobacteria > Sodalis)
Projected from a reference pathway through KEGG orthologs, so not all of it need apply to this organism.

[Reactions]
- Succinate + Quinone => Fumarate + Hydroquinone. Quinone + Succinate <=> Hydroquinone + Fumarate (R02164, EC 1.3.5.1). Catalysed by succinate dehydrogenase flavoprotein subunit: GTU79_24255; succinate dehydrogenase flavoprotein subunit: sdhA (GTU79_07660); succinate dehydrogenase iron-sulfur subunit: GTU79_07665; succinate dehydrogenase cytochrome b subunit: sdhC (GTU79_07650); succinate dehydrogenase membrane anchor subunit: sdhD (GTU79_07655); succinate dehydrogenase iron-sulfur subunit: GTU79_24250; succinate dehydrogenase subunit C: GTU79_24260.
- Ubiquinone + NADH + H+ => Ubiquinol + NAD+. Ubiquinone + NADH + H+ + 4 H+ <=> Ubiquinol + NAD+ + 4 H+ (R11945, EC 7.1.1.2). Catalysed by NADH-quinone oxidoreductase subunit E: nuoE (GTU79_19110); NADH-quinone oxidoreductase subunit F: nuoF (GTU79_19105); NADH-quinone oxidoreductase subunit G: nuoG (GTU79_19100); NADH-quinone oxidoreductase subunit H: nuoH (GTU79_19095); NADH-quinone oxidoreductase subunit I: nuoI (GTU79_19090); NADH-quinone oxidoreductase subunit J: nuoJ (GTU79_19085); NADH-quinone oxidoreductase subunit K: nuoK (GTU79_19080); NADH-quinone oxidoreductase subunit L: nuoL (GTU79_19075); NADH-quinone oxidoreductase subunit M: nuoM (GTU79_19070); NADH-quinone oxidoreductase subunit N: nuoN (GTU79_19065); NADH-quinone oxidoreductase subunit C/D: nuoC (GTU79_19115).

[Other genes on the map]
- GTU79_19125: NADH-quinone oxidoreductase subunit
- GTU79_19120: NADH-quinone oxidoreductase subunit
- GTU79_09300: NAD(P)/FAD-dependent oxidoreductase [K03885; EC 1.6.5.9]
- cyoE (GTU79_06770): heme o synthase [K02257; EC 2.5.1.141]
- GTU79_06775: cytochrome o ubiquinol oxidase subunit IV [K02300]
- GTU79_06780: cytochrome o ubiquinol oxidase subunit III [K02299]
- cyoB (GTU79_06785): cytochrome o ubiquinol oxidase subunit I [K02298; EC 7.1.1.3]
- cyoA (GTU79_06790): cytochrome o ubiquinol oxidase subunit II [K02297; EC 7.1.1.3]
- cydA (GTU79_07690): cytochrome ubiquinol oxidase subunit I [K00425; EC 7.1.1.7]
- GTU79_26285: cytochrome ubiquinol oxidase subunit I [K00425; EC 7.1.1.7]
- cydB (GTU79_07695): cytochrome d ubiquinol oxidase subunit II [K00426; EC 7.1.1.7]
- cydB (GTU79_26290): cytochrome d ubiquinol oxidase subunit II [K00426; EC 7.1.1.7]
- cydX (GTU79_07700): cytochrome bd-I oxidase subunit CydX [K00424; EC 7.1.1.7]
- atpA (GTU79_29575): F0F1 ATP synthase subunit alpha [K02111; EC 7.1.2.2, 7.2.2.1]
- atpD (GTU79_29585): F0F1 ATP synthase subunit beta [K02112; EC 7.1.2.2, 7.2.2.1]
- atpG (GTU79_29580): F0F1 ATP synthase subunit gamma [K02115]
- atpH (GTU79_29570): F0F1 ATP synthase subunit delta [K02113]
- atpC (GTU79_29590): F0F1 ATP synthase subunit epsilon [K02114]
- atpB (GTU79_29555): F0F1 ATP synthase subunit [K02108]
- atpF (GTU79_29565): F0F1 ATP synthase subunit [K02109]
- atpE (GTU79_29560): F0F1 ATP synthase subunit [K02110]

The pathway described above: Oxidative phosphorylation - Sodalis ligni
KEGG pathway slig00190
Class: Metabolism > Energy metabolism

[Modules complete in this genome]
- Cytochrome bd ubiquinol oxidase (M00153)
- NADH:quinone oxidoreductase, prokaryotes (M00144)
- Succinate dehydrogenase, prokaryotes (M00149)
- Cytochrome o ubiquinol oxidase (M00417)
- F-type ATPase, prokaryotes and chloroplasts (M00157)
